Fructose and mannose metabolism - Proteus columbae
KEGG pathway pcol00051
Organism: Proteus columbae (Prokaryotes > Bacteria > Enterobacteria > Proteus)
Genes are placed on KEGG's reference pathway by orthology. The organism may not use every step.
Only part of this genome's gene assignments is listed here.
Class: Metabolism > Carbohydrate metabolism

Reactions
* D-Fructose => D-Fructose 6-phosphate. ATP + D-Fructose <=> ADP + D-Fructose 6-phosphate (R00760, EC 2.7.1.4). Catalysed by fructokinase: F1325_14445.
* D-Fructose 6-phosphate => D-Fructose 1,6-bisphosphate. ATP + D-Fructose 6-phosphate <=> ADP + D-Fructose 1,6-bisphosphate (R00756, EC 2.7.1.11). Catalysed by 6-phosphofructokinase 1: pfkA (F1325_00345).
* D-Fructose 1,6-bisphosphate => D-Fructose 6-phosphate. D-Fructose 1,6-bisphosphate + H2O <=> D-Fructose 6-phosphate + Orthophosphate (R00762, EC 3.1.3.11). Catalysed by fructose-1,6-bisphosphatase II: glpX (F1325_10805); fructose-1,6-bisphosphatase I: F1325_01365.
* D-Fructose 1,6-bisphosphate <=> D-Glyceraldehyde 3-phosphate. D-Fructose 1,6-bisphosphate <=> Glycerone phosphate + D-Glyceraldehyde 3-phosphate (R01068, EC 4.1.2.13). Catalysed by fructose-bisphosphate aldolase, class II: fbaA (F1325_04120); fructose-bisphosphate aldolase, class I: fbaB (F1325_11165).
* D-Glyceraldehyde 3-phosphate <=> Glycerone phosphate (R01015, EC 5.3.1.1). Catalysed by triosephosphate isomerase (TIM): tpiA (F1325_00355).
* D-Fructose 1-phosphate <=> Glycerone phosphate + D-Glyceraldehyde (R02568, EC 4.1.2.13). Catalysed by fructose-bisphosphate aldolase, class II: fbaA; fructose-bisphosphate aldolase, class I: fbaB.
* D-Fructose 1-phosphate => D-Fructose 1,6-bisphosphate. ATP + D-Fructose 1-phosphate <=> ADP + D-Fructose 1,6-bisphosphate (R13203, EC 2.7.1.56). Catalysed by 1-phosphofructokinase: fruK (F1325_07140), fruK (F1325_14285).
* alpha-D-Glucose <=> D-Fructose (R00878, EC 5.3.1.5). Catalysed by xylose isomerase: xylA (F1325_09225).
* D-Mannitol 1-phosphate <=> Mannitol. D-Mannitol 1-phosphate + H2O <=> Mannitol + Orthophosphate (R02167, EC 3.1.3.22). Catalysed by mannitol-1-/sugar-/sorbitol-6-phosphatase: F1325_12445; mannitol-1-/sugar-/sorbitol-6-/2-deoxyglucose-6-phosphatase: hxpB (F1325_08275).
